AMP biosynthesis via de novo pathway in Sodiomyces alkalinus F11

Class: Purine metabolism. Proteins placed by automatic annotation (unreviewed entries).

Sub-pathway: AMP from IMP
Step 1 of 2: adenylosuccinate synthase (EC 6.3.4.4). Genes: SODALDRAFT_334805 (A0A3N2PTD5)
  IMP + L-aspartate + GTP = N(6)-(1,2-dicarboxyethyl)-AMP + GDP + phosphate + 2 H(+) [RHEA:15753]
Step 2 of 2: adenylosuccinate lyase (EC 4.3.2.2). Genes: SODALDRAFT_330142 (A0A3N2Q116)
  N(6)-(1,2-dicarboxyethyl)-AMP = fumarate + AMP [RHEA:16853]
  (2S)-2-[5-amino-1-(5-phospho-beta-D-ribosyl)imidazole-4-carboxamido]succinate = 5-amino-1-(5-phospho-beta-D-ribosyl)imidazole-4-carboxamide + fumarate [RHEA:23920]
